DNA damage response > DNA damage sensing and signalling
Zea mays, MapMan bin assignment (PLAZA 5.0)

Identifier: 14.1
Parent bin: DNA damage response
Child terms with annotated genes: DNA damage response > DNA damage sensing and signalling > DNA double-strand break response kinase (ATM) (1); DNA damage response > DNA damage sensing and signalling > DNA damage response regulator (SOG1) (2); DNA damage response > DNA damage sensing and signalling > DNA damage checkpoint activation (7)

DNA damage response > DNA damage sensing and signalling > DNA double-strand break response kinase (ATM) (1):
- LOC103651852 (serine/threonine-protein kinase ATM)

DNA damage response > DNA damage sensing and signalling > DNA damage response regulator (SOG1) (2):
Zm00001eb280480, Zm00001eb280490

DNA damage response > DNA damage sensing and signalling > DNA damage checkpoint activation (7):
LOC100283074, LOC100283409, LOC100280210, LOC103626462, LOC103646962, LOC100282451, LOC103654951
